Glycerophospholipid metabolism in Citrobacter sp 30 2 (part 1 of 2)
Subsystem of AGORA2 Citrobacter sp 30 2, a genome-scale metabolic model of Citrobacter sp 30 2, version 2.01. It holds 234 reactions and 32 genes.

1. 14-methyl-hexa-decanoyl-ACP[acyl-carrier-protein] transferase (AIHPDCOATA), EC 2.3.1.180
   14-methyl-hexa-decanoyl-ACP + CoA ⇌ acyl carrier protein + fa12coa,Anteiso-C17:0 CoA Anteisoheptadecanoyl-CoA  (cytosol)
   Genes: 469595.3.peg.1697

2. 2-methylbutanoyl-CoA[acyl-carrier-protein] transferase (2MBCOATA), EC 2.3.1.180
   2-methylbutanoyl-CoA(4-) + acyl carrier protein ⇌ 2-methylbutanoyl-ACP,2-methylbutyryl-ACP + CoA  (cytosol)
   Genes: 469595.3.peg.1697

3. 12-methyl-tetra-decanoyl-ACP[acyl-carrier-protein] transferase (AIPDCOATA), EC 2.3.1.180
   12-methyl-tetra-decanoyl-ACP + CoA ⇌ acyl carrier protein + fa4coa,Anteiso-C15:0 CoA Anteisopentadecanoyl-CoA  (cytosol)
   Genes: 469595.3.peg.1697

4. 2-methylpropionyl-CoA[acyl-carrier-protein] transferase (IBCOATA), EC 2.3.1.180
   acyl carrier protein + isobutyryl-CoA(4-) ⇌ 2-methylpropionyl-ACP,isobutyryl-ACP + CoA  (cytosol)
   Genes: 469595.3.peg.1697

5. 14-methyl-pentadecanoyl-ACP[acyl-carrier-protein] transferase (IHDCOATA), EC 2.3.1.180
   14-methyl-pentadecanoyl-ACP + CoA ⇌ acyl carrier protein + fa6coa,Iso-C16:0 CoA Isohexadecanoyl-CoA  (cytosol)
   Genes: 469595.3.peg.1697

6. 15-methyl-hexa-decanoyl-ACP[acyl-carrier-protein] transferase (IHPDCOATA), EC 2.3.1.180
   15-methyl-hexa-decanoyl-ACP + CoA ⇌ acyl carrier protein + fa11coa, Iso-C17:0 CoA Isoheptadecanoyl-CoA  (cytosol)
   Genes: 469595.3.peg.1697

7. 13-methyl-tetra-decanoyl-ACP[acyl-carrier-protein] transferase (IPDCOATA), EC 2.3.1.180
   13-methyl-tetra-decanoyl-ACP + CoA ⇌ acyl carrier protein + fa3coa,Iso-C15:0 CoA Isopentadecanoyl-CoA  (cytosol)
   Genes: 469595.3.peg.1697

8. 12-methyl-tridecanoyl-ACP[acyl-carrier-protein] transferase (ITDCOATA), EC 2.3.1.180
   12-methyl-tridecanoyl-ACP + CoA ⇌ acyl carrier protein + fa1coa,Iso-C14:0 CoA Isotetradecanoyl-CoA  (cytosol)
   Genes: 469595.3.peg.1697

9. 3-methylbutanoyl-CoA[acyl-carrier-protein] transferase (IVCOATA), EC 2.3.1.180
   acyl carrier protein + Isovaleryl-CoA ⇌ 3-methylbutanoyl-ACP,isovaleryl-ACP + CoA  (cytosol)
   Genes: 469595.3.peg.1697

10. hexadecanoyl-ACP[acyl-carrier-protein] transferase (PMTCOATA), EC 2.3.1.180
   CoA + Palmitoyl-ACP (n-C16:0ACP) ⇌ acyl carrier protein + Palmitoyl-CoA (n-C16:0CoA)  (cytosol)
   Genes: 469595.3.peg.1697

11. stearyl-ACP[acyl-carrier-protein] transferase (STCOATA), EC 2.3.1.180
   CoA + Octadecanoyl-ACP (n-C18:0ACP) ⇌ acyl carrier protein + Stearoyl-CoA (n-C18:0CoA)  (cytosol)
   Genes: 469595.3.peg.1697

12. tetradecanoyl-ACP[acyl-carrier-protein] transferase (TDCOATA), EC 2.3.1.180
   CoA + Myristoyl-ACP (n-C14:0ACP) ⇌ acyl carrier protein + Tetradecanoyl-CoA (n-C14:0CoA)  (cytosol)
   Genes: 469595.3.peg.1697

13. myristoyl-1-acylglycerol-3-phosphate O-acyltransferase (ACOAAGPAT140), EC 2.3.1.51
   1-tetradecanoyl-sn-glycerol 3-phosphate + Tetradecanoyl-CoA (n-C14:0CoA) → CoA + 1,2-ditetradecanoyl-sn-glycerol 3-phosphate  (cytosol)
   Genes: 469595.3.peg.2829

14. CDP-diacylglycerol synthetase (n-C14:0) (DASYN140), EC 2.7.7.41
   CTP + H+ + 1,2-ditetradecanoyl-sn-glycerol 3-phosphate → CDP-1,2-ditetradecanoylglycerol + Diphosphate  (cytosol)
   Genes: 469595.3.peg.3492

15. CDP-Diacylglycerol pyrophostatase (n-C14:0) (CDAPPA140), EC 3.6.1.26
   CDP-1,2-ditetradecanoylglycerol + H2O → CMP + 2 H+ + 1,2-ditetradecanoyl-sn-glycerol 3-phosphate  (cytosol)
   Genes: 469595.3.peg.4551

16. Phospholipase A1 (phosphatidate, n-C14:0) (PLIPA1A140), EC 3.1.1.32
   H2O + 1,2-ditetradecanoyl-sn-glycerol 3-phosphate → 2-tetradecanoyl-sn-glycerol 3-phosphate + tetradecanoate (n-C14:0)  (cytosol)
   Genes: 469595.3.peg.4647

17. Lysophospholipase L2 (2-acylglycerophosphotidate, n-C14:0) (LPLIPAL2A140), EC 3.1.1.5
   2-tetradecanoyl-sn-glycerol 3-phosphate + H2O → Glycerol 3-phosphate + 2 H+ + tetradecanoate (n-C14:0)  (cytosol)
   Genes: 469595.3.peg.4652

18. glycerol-3-phosphate acyltransferase (C12:0) (G3PAT120), EC 2.3.1.15
   Dodecanoyl-ACP (n-C12:0ACP) + Glycerol 3-phosphate → 1-acyl-sn-glycerol 3-phosphate(2-) + acyl carrier protein  (cytosol)
   Genes: (469595.3.peg.1695 and 469595.3.peg.2862) or 469595.3.peg.4402

19. 1-tetradecanoyl-sn-glycerol 3-phosphate O-acyltransferase (n-C12:0) (AGPAT120), EC 2.3.1.51
   1-acyl-sn-glycerol 3-phosphate(2-) + Dodecanoyl-ACP (n-C12:0ACP) → acyl carrier protein + 1,2-didodecanoyl-sn-glycerol 3-phosphate  (cytosol)
   Genes: 469595.3.peg.2829

20. CDP-diacylglycerol synthetase (n-C12:0) (DASYN120), EC 2.7.7.41
   CTP + H+ + 1,2-didodecanoyl-sn-glycerol 3-phosphate → CDP-1,2-didodecanoylglycerol + Diphosphate  (cytosol)
   Genes: 469595.3.peg.3492

21. CDP-Diacylglycerol pyrophostatase (n-C12:0) (CDAPPA120), EC 3.6.1.26
   CDP-1,2-didodecanoylglycerol + H2O → CMP + 2 H+ + 1,2-didodecanoyl-sn-glycerol 3-phosphate  (cytosol)
   Genes: 469595.3.peg.4551

22. Phospholipase A1 (phosphatidate, n-C12:0) (PLIPA1A120), EC 3.1.1.32
   H2O + 1,2-didodecanoyl-sn-glycerol 3-phosphate → 2-dodecanoyl-sn-glycerol 3-phosphate + laurate  (cytosol)
   Genes: 469595.3.peg.4647

23. Lysophospholipase L2 (2-acylglycerophosphotidate, n-C12:0) (LPLIPAL2A120), EC 3.1.1.5
   2-dodecanoyl-sn-glycerol 3-phosphate + H2O → laurate + Glycerol 3-phosphate + 2 H+  (cytosol)
   Genes: 469595.3.peg.4652

24. glycerol-3-phosphate acyltransferase (C14:0) (G3PAT140), EC 2.3.1.15
   Glycerol 3-phosphate + Myristoyl-ACP (n-C14:0ACP) → 1-tetradecanoyl-sn-glycerol 3-phosphate + acyl carrier protein  (cytosol)
   Genes: (469595.3.peg.1695 and 469595.3.peg.2862) or 469595.3.peg.4402

25. 1-tetradecanoyl-sn-glycerol 3-phosphate O-acyltransferase (n-C14:0) (AGPAT140), EC 2.3.1.51
   1-tetradecanoyl-sn-glycerol 3-phosphate + Myristoyl-ACP (n-C14:0ACP) → acyl carrier protein + 1,2-ditetradecanoyl-sn-glycerol 3-phosphate  (cytosol)
   Genes: 469595.3.peg.2829

26. Phospholipase A2 (phosphatidate, n-C14:0) (PLIPA2A140), EC 3.1.1.4
   H2O + 1,2-ditetradecanoyl-sn-glycerol 3-phosphate → 1-tetradecanoyl-sn-glycerol 3-phosphate + H+ + tetradecanoate (n-C14:0)  (cytosol)
   Genes: 469595.3.peg.4647

27. Lysophospholipase L1 (2-acylglycerophosphotidate, n-C14:0) (LPLIPAL1A140), EC 3.1.1.5
   1-tetradecanoyl-sn-glycerol 3-phosphate + H2O → Glycerol 3-phosphate + H+ + tetradecanoate (n-C14:0)  (cytosol)
   Genes: 469595.3.peg.4652

28. glycerol-3-phosphate acyltransferase (C14:1) (G3PAT141), EC 2.3.1.15
   Glycerol 3-phosphate + cis-tetradec-7-enoyl-[acyl-carrier protein] (n-C14:1) → 1-tetradec-7-enoyl-sn-glycerol 3-phosphate + acyl carrier protein  (cytosol)
   Genes: (469595.3.peg.1695 and 469595.3.peg.2862) or 469595.3.peg.4402

29. 1-tetradec-7-enoyl-sn-glycerol 3-phosphate O-acyltransferase (n-C14:1) (AGPAT141), EC 2.3.1.51
   1-tetradec-7-enoyl-sn-glycerol 3-phosphate + cis-tetradec-7-enoyl-[acyl-carrier protein] (n-C14:1) → acyl carrier protein + 1,2-ditetradec-7-enoyl-sn-glycerol 3-phosphate  (cytosol)
   Genes: 469595.3.peg.2829

30. CDP-diacylglycerol synthetase (n-C14:1) (DASYN141), EC 2.7.7.41
   CTP + H+ + 1,2-ditetradec-7-enoyl-sn-glycerol 3-phosphate → CDP-1,2-ditetradec-7-enoylglycerol + Diphosphate  (cytosol)
   Genes: 469595.3.peg.3492

31. CDP-Diacylglycerol pyrophostatase (n-C14:1) (CDAPPA141), EC 3.6.1.26
   CDP-1,2-ditetradec-7-enoylglycerol + H2O → CMP + 2 H+ + 1,2-ditetradec-7-enoyl-sn-glycerol 3-phosphate  (cytosol)
   Genes: 469595.3.peg.4551

32. Phospholipase A1 (phosphatidate, n-C14:1) (PLIPA1A141), EC 3.1.1.32
   H2O + 1,2-ditetradec-7-enoyl-sn-glycerol 3-phosphate → 2-tetradec-7-enoyl-sn-glycerol 3-phosphate + tetradecenoate (n-C14:1)  (cytosol)
   Genes: 469595.3.peg.4647

33. Lysophospholipase L2 (2-acylglycerophosphotidate, n-C14:1) (LPLIPAL2A141), EC 3.1.1.5
   2-tetradec-7-enoyl-sn-glycerol 3-phosphate + H2O → Glycerol 3-phosphate + 2 H+ + tetradecenoate (n-C14:1)  (cytosol)
   Genes: 469595.3.peg.4652

34. glycerol-3-phosphate acyltransferase (C16:0) (G3PAT160), EC 2.3.1.15
   Glycerol 3-phosphate + Palmitoyl-ACP (n-C16:0ACP) → 1-hexadecanoyl-sn-glycerol 3-phosphate + acyl carrier protein  (cytosol)
   Genes: (469595.3.peg.1695 and 469595.3.peg.2862) or 469595.3.peg.4402

35. palmitoyl-1-acylglycerol-3-phosphate O-acyltransferase (ACOAAGPAT160), EC 2.3.1.51
   1-hexadecanoyl-sn-glycerol 3-phosphate + Palmitoyl-CoA (n-C16:0CoA) → CoA + 1,2-dihexadecanoyl-sn-glycerol 3-phosphate  (cytosol)
   Genes: 469595.3.peg.2829

36. CDP-diacylglycerol synthetase (n-C16:0) (DASYN160), EC 2.7.7.41
   CTP + H+ + 1,2-dihexadecanoyl-sn-glycerol 3-phosphate → CDP-1,2-dihexadecanoylglycerol + Diphosphate  (cytosol)
   Genes: 469595.3.peg.3492

37. CDP-Diacylglycerol pyrophostatase (n-C16:0) (CDAPPA160), EC 3.6.1.26
   CDP-1,2-dihexadecanoylglycerol + H2O → CMP + 2 H+ + 1,2-dihexadecanoyl-sn-glycerol 3-phosphate  (cytosol)
   Genes: 469595.3.peg.4551

38. Phospholipase A1 (phosphatidate, n-C16:0) (PLIPA1A160), EC 3.1.1.32
   H2O + 1,2-dihexadecanoyl-sn-glycerol 3-phosphate → 2-hexadecanoyl-sn-glycerol 3-phosphate + Hexadecanoate (n-C16:0)  (cytosol)
   Genes: 469595.3.peg.4647

39. Lysophospholipase L2 (2-acylglycerophosphotidate, n-C16:0) (LPLIPAL2A160), EC 3.1.1.5
   2-hexadecanoyl-sn-glycerol 3-phosphate + H2O → Glycerol 3-phosphate + 2 H+ + Hexadecanoate (n-C16:0)  (cytosol)
   Genes: 469595.3.peg.4652

40. glycerol-3-phosphate acyltransferase (C16:1) (G3PAT161), EC 2.3.1.15
   Glycerol 3-phosphate + cis-hexadec-9-enoyl-[acyl-carrier protein] (n-C16:1) → 1-hexadec-9-enoyl-sn-glycerol 3-phosphate + acyl carrier protein  (cytosol)
   Genes: (469595.3.peg.1695 and 469595.3.peg.2862) or 469595.3.peg.4402

41. 1-hexadec-7-enoyl-sn-glycerol 3-phosphate O-acyltransferase (n-C16:1) (AGPAT161), EC 2.3.1.51
   1-hexadec-9-enoyl-sn-glycerol 3-phosphate + cis-hexadec-9-enoyl-[acyl-carrier protein] (n-C16:1) → acyl carrier protein + 1,2-dihexadec-9-enoyl-sn-glycerol 3-phosphate  (cytosol)
   Genes: 469595.3.peg.2829

42. CDP-diacylglycerol synthetase (n-C16:1) (DASYN161), EC 2.7.7.41
   CTP + H+ + 1,2-dihexadec-9-enoyl-sn-glycerol 3-phosphate → CDP-1,2-dihexadec-9-enoylglycerol + Diphosphate  (cytosol)
   Genes: 469595.3.peg.3492

43. CDP-Diacylglycerol pyrophostatase (n-C16:1) (CDAPPA161), EC 3.6.1.26
   CDP-1,2-dihexadec-9-enoylglycerol + H2O → CMP + 2 H+ + 1,2-dihexadec-9-enoyl-sn-glycerol 3-phosphate  (cytosol)
   Genes: 469595.3.peg.4551

44. Phospholipase A1 (phosphatidate, n-C16:1) (PLIPA1A161), EC 3.1.1.32
   H2O + 1,2-dihexadec-9-enoyl-sn-glycerol 3-phosphate → 2-hexadec-9-enoyl-sn-glycerol 3-phosphate + Hexadecenoate (n-C16:1)  (cytosol)
   Genes: 469595.3.peg.4647

45. Lysophospholipase L2 (2-acylglycerophosphotidate, n-C16:1) (LPLIPAL2A161), EC 3.1.1.5
   2-hexadec-9-enoyl-sn-glycerol 3-phosphate + H2O → Glycerol 3-phosphate + 2 H+ + Hexadecenoate (n-C16:1)  (cytosol)
   Genes: 469595.3.peg.4652

46. glycerol-3-phosphate acyltransferase (C18:0) (G3PAT180), EC 2.3.1.15
   Glycerol 3-phosphate + Octadecanoyl-ACP (n-C18:0ACP) → 1-octadecanoyl-sn-glycerol 3-phosphate + acyl carrier protein  (cytosol)
   Genes: (469595.3.peg.1695 and 469595.3.peg.2862) or 469595.3.peg.4402

47. stearoyl-1-acylglycerol-3-phosphate O-acyltransferase (ACOAAGPAT180), EC 2.3.1.51
   1-octadecanoyl-sn-glycerol 3-phosphate + Stearoyl-CoA (n-C18:0CoA) → CoA + 1,2-dioctadecanoyl-sn-glycerol 3-phosphate  (cytosol)
   Genes: 469595.3.peg.2829

48. CDP-diacylglycerol synthetase (n-C18:0) (DASYN180), EC 2.7.7.41
   CTP + H+ + 1,2-dioctadecanoyl-sn-glycerol 3-phosphate → CDP-1,2-dioctadecanoylglycerol + Diphosphate  (cytosol)
   Genes: 469595.3.peg.3492

49. CDP-Diacylglycerol pyrophostatase (n-C18:0) (CDAPPA180), EC 3.6.1.26
   CDP-1,2-dioctadecanoylglycerol + H2O → CMP + 2 H+ + 1,2-dioctadecanoyl-sn-glycerol 3-phosphate  (cytosol)
   Genes: 469595.3.peg.4551

50. Phospholipase A1 (phosphatidate, n-C18:0) (PLIPA1A180), EC 3.1.1.32
   H2O + 1,2-dioctadecanoyl-sn-glycerol 3-phosphate → 2-octadecanoyl-sn-glycerol 3-phosphate + octadecanoate (n-C18:0)  (cytosol)
   Genes: 469595.3.peg.4647

51. Lysophospholipase L2 (2-acylglycerophosphotidate, n-C18:0) (LPLIPAL2A180), EC 3.1.1.5
   2-octadecanoyl-sn-glycerol 3-phosphate + H2O → Glycerol 3-phosphate + 2 H+ + octadecanoate (n-C18:0)  (cytosol)
   Genes: 469595.3.peg.4652

52. glycerol-3-phosphate acyltransferase (C18:1) (G3PAT181), EC 2.3.1.15
   Glycerol 3-phosphate + cis-octadec-11-enoyl-[acyl-carrier protein] (n-C18:1) → 1-octadec-11-enoyl-sn-glycerol 3-phosphate + acyl carrier protein  (cytosol)
   Genes: (469595.3.peg.1695 and 469595.3.peg.2862) or 469595.3.peg.4402

53. 1-octadec-7-enoyl-sn-glycerol 3-phosphate O-acyltransferase (n-C18:1) (AGPAT181), EC 2.3.1.51
   1-octadec-11-enoyl-sn-glycerol 3-phosphate + cis-octadec-11-enoyl-[acyl-carrier protein] (n-C18:1) → acyl carrier protein + 1,2-dioctadec-11-enoyl-sn-glycerol 3-phosphate  (cytosol)
   Genes: 469595.3.peg.2829

54. CDP-diacylglycerol synthetase (n-C18:1) (DASYN181), EC 2.7.7.41
   CTP + H+ + 1,2-dioctadec-11-enoyl-sn-glycerol 3-phosphate → CDP-1,2-dioctadec-11-enoylglycerol + Diphosphate  (cytosol)
   Genes: 469595.3.peg.3492

55. CDP-Diacylglycerol pyrophostatase (n-C18:1) (CDAPPA181), EC 3.6.1.26
   CDP-1,2-dioctadec-11-enoylglycerol + H2O → CMP + 2 H+ + 1,2-dioctadec-11-enoyl-sn-glycerol 3-phosphate  (cytosol)
   Genes: 469595.3.peg.4551

56. Phospholipase A1 (phosphatidate, n-C18:1) (PLIPA1A181), EC 3.1.1.32
   H2O + 1,2-dioctadec-11-enoyl-sn-glycerol 3-phosphate → 2-octadec-11-enoyl-sn-glycerol 3-phosphate + octadecenoate (n-C18:1)  (cytosol)
   Genes: 469595.3.peg.4647

57. Lysophospholipase L2 (2-acylglycerophosphotidate, n-C18:1) (LPLIPAL2A181), EC 3.1.1.5
   2-octadec-11-enoyl-sn-glycerol 3-phosphate + H2O → Glycerol 3-phosphate + 2 H+ + octadecenoate (n-C18:1)  (cytosol)
   Genes: 469595.3.peg.4652

58. anteisopentadecanoyl-glycerol-3-phosphate O-acyltransferase (G3PATAI15), EC 2.3.1.15
   fa4coa,Anteiso-C15:0 CoA Anteisopentadecanoyl-CoA + Glycerol 3-phosphate + H+ → 1-anteisopentadecanoyl-sn-glycerol 3-phosphate (12-methyl-tetradecanoyl, anteiso-C15) + CoA  (cytosol)
   Genes: (469595.3.peg.1695 and 469595.3.peg.2862) or 469595.3.peg.4402

59. anteisopentadecanoyl-1-acylglycerol-3-phosphate O-acyltransferase (ACOAAGPATAI15), EC 2.3.1.51
   1-anteisopentadecanoyl-sn-glycerol 3-phosphate (12-methyl-tetradecanoyl, anteiso-C15) + fa4coa,Anteiso-C15:0 CoA Anteisopentadecanoyl-CoA → CoA + H+ + 1,2-dianteisopentadecanoyl-sn-glycerol 3-phosphate (12-methyl-tetradecanoyl, anteiso-C15)  (cytosol)
   Genes: 469595.3.peg.2829

60. anteisopentadecanoyl-phosphatidate cytidylyltransferase (DASYNAI15), EC 2.7.7.41
   CTP + H+ + 1,2-dianteisopentadecanoyl-sn-glycerol 3-phosphate (12-methyl-tetradecanoyl, anteiso-C15) → CDP-1,2-dianteisopentadecanoylglycerol (12-methyl-tetradecanoyl, anteiso-C15) + Diphosphate  (cytosol)
   Genes: 469595.3.peg.3492

61. anteisopentadecanoyl-CDPdiacylglycerolsn-glycerol-3-phosphate 3-phosphatidyltransferase (PGSAAI15), EC 2.7.8.5
   CDP-1,2-dianteisopentadecanoylglycerol (12-methyl-tetradecanoyl, anteiso-C15) + Glycerol 3-phosphate → CMP + H+ + Phosphatidylglycerophosphate (12-methyl-tetradecanoyl, anteiso-C15)  (cytosol)
   Genes: 469595.3.peg.352

62. anteisopentadecanoyl-Phosphatidylglycerophosphate phosphohydrolase (PGPPAI15), EC 3.1.3.27
   H2O + Phosphatidylglycerophosphate (12-methyl-tetradecanoyl, anteiso-C15) → Phosphatidylglycerol (12-methyl-tetradecanoyl, anteiso-C15) + phosphate  (cytosol)
   Genes: 469595.3.peg.1068 or 469595.3.peg.2381

63. anteisopentadecanoyl-cardiolipin synthase (CLPNSAI15), EC 2.7.8.-
   2 Phosphatidylglycerol (12-methyl-tetradecanoyl, anteiso-C15) ⇌ cardiolipin (12-methyl-tetradecanoyl, anteiso-C15) + Glycerol  (cytosol)
   Genes: 469595.3.peg.126 or 469595.3.peg.1441

64. myristoyl-cardiolipin synthase (CLPNS140), EC 2.7.8.-
   2 Phosphatidylglycerol (ditetradecanoyl, n-C14:0) ⇌ cardiolipin (tetratetradecanoyl, n-C14:0) + Glycerol  (cytosol)
   Genes: 469595.3.peg.126 or 469595.3.peg.1441

65. palmitoyl-cardiolipin synthase (CLPNS160), EC 2.7.8.-
   2 Phosphatidylglycerol (dihexadecanoyl, n-C16:0) ⇌ cardiolipin (tetrahexadecanoyl, n-C16:0) + Glycerol  (cytosol)
   Genes: 469595.3.peg.126 or 469595.3.peg.1441

66. stearoyl-cardiolipin synthase (CLPNS180), EC 2.7.8.-
   2 Phosphatidylglycerol (dioctadecanoyl, n-C18:0) ⇌ cardiolipin (tetraoctadecanoyl, n-C18:0) + Glycerol  (cytosol)
   Genes: 469595.3.peg.126 or 469595.3.peg.1441

67. anteisoheptadecanoyl-cardiolipin synthase (CLPNSAI17), EC 2.7.8.-
   2 Phosphatidylglycerol (14-methyl-hexadecanoyl, anteiso-C17) ⇌ cardiolipin (14-methyl-hexadecanoyl, anteiso-C17) + Glycerol  (cytosol)
   Genes: 469595.3.peg.126 or 469595.3.peg.1441

68. isotetradecanoyl-cardiolipin synthase (CLPNSI14), EC 2.7.8.-
   2 Phosphatidylglycerol (12-methyltridecanoyl, iso-C14) ⇌ cardiolipin (12-methyl-tridecanoyl, iso-C14) + Glycerol  (cytosol)
   Genes: 469595.3.peg.126 or 469595.3.peg.1441

69. isopentadecanoyl-cardiolipin synthase (CLPNSI15), EC 2.7.8.-
   2 Phosphatidylglycerol (13-methyltetradecanoyl, iso-C15) ⇌ cardiolipin (13-methyl-tetradecanoyl, iso-C15) + Glycerol  (cytosol)
   Genes: 469595.3.peg.126 or 469595.3.peg.1441

70. isohexadecanoyl-cardiolipin synthase (CLPNSI16), EC 2.7.8.-
   2 Phosphatidylglycerol (14-methylpentadecanoyl, iso-C16) ⇌ cardiolipin (14-methyl-pentadecanoyl, iso-C16) + Glycerol  (cytosol)
   Genes: 469595.3.peg.126 or 469595.3.peg.1441

71. isoheptadecanoyl-cardiolipin synthase (CLPNSI17), EC 2.7.8.-
   2 Phosphatidylglycerol (15-methyl-hexadecanoyl, iso-C17) ⇌ cardiolipin (15-methyl-hexadecanoyl, iso-C17) + Glycerol  (cytosol)
   Genes: 469595.3.peg.126 or 469595.3.peg.1441

72. Glycerol dehydratase (GLYCDH), EC 4.2.1.30
   Glycerol → 3-Hydroxypropanal + H2O  (cytosol)
   Genes: 469595.3.peg.2881 and 469595.3.peg.2882 and 469595.3.peg.2883

73. Glycerol dehydrogenase (GLYCDx), EC 1.1.1.6
   Glycerol + NAD+ → glycerone + H+ + NADH  (cytosol)
   Genes: 469595.3.peg.1257 or 469595.3.peg.2889 or 469595.3.peg.4579

74. Glycerol hydro-lyase (GLYH), EC 4.2.1.30
   Glycerol ⇌ H2O + (S)-lactaldehyde  (cytosol)
   Genes: 469595.3.peg.2881 and 469595.3.peg.2882 and 469595.3.peg.2883

75. Glycerol Kinase (GLYK), EC 2.7.1.30
   ATP + Glycerol → ADP + Glycerol 3-phosphate + H+  (cytosol)
   Genes: 469595.3.peg.4559

76. anteisoheptadecanoyl-glycerol-3-phosphate O-acyltransferase (G3PATAI17), EC 2.3.1.15
   fa12coa,Anteiso-C17:0 CoA Anteisoheptadecanoyl-CoA + Glycerol 3-phosphate → 1-anteisoheptadecanoyl-sn-glycerol 3-phosphate (14-methyl-hexadecanoyl, anteiso-C17) + CoA  (cytosol)
   Genes: (469595.3.peg.1695 and 469595.3.peg.2862) or 469595.3.peg.4402

77. anteisoheptadecanoyl-1-acylglycerol-3-phosphate O-acyltransferase (ACOAAGPATAI17), EC 2.3.1.51
   1-anteisoheptadecanoyl-sn-glycerol 3-phosphate (14-methyl-hexadecanoyl, anteiso-C17) + fa12coa,Anteiso-C17:0 CoA Anteisoheptadecanoyl-CoA → CoA + 1,2-dianteisoheptadecanoyl-sn-glycerol 3-phosphate (14-methyl-hexadecanoyl, anteiso-C17)  (cytosol)
   Genes: 469595.3.peg.2829

78. anteisoheptadecanoyl-phosphatidate cytidylyltransferase (DASYNAI17), EC 2.7.7.41
   CTP + H+ + 1,2-dianteisoheptadecanoyl-sn-glycerol 3-phosphate (14-methyl-hexadecanoyl, anteiso-C17) → CDP-1,2-dianteisoheptadecanoylglycerol (14-methyl-hexadecanoyl, anteiso-C17) + Diphosphate  (cytosol)
   Genes: 469595.3.peg.3492

79. anteisoheptadecanoyl-CDPdiacylglycerolsn-glycerol-3-phosphate 3-phosphatidyltransferase (PGSAAI17), EC 2.7.8.5
   CDP-1,2-dianteisoheptadecanoylglycerol (14-methyl-hexadecanoyl, anteiso-C17) + Glycerol 3-phosphate → CMP + H+ + Phosphatidylglycerophosphate (14-methyl-hexadecanoyl, anteiso-C17)  (cytosol)
   Genes: 469595.3.peg.352

80. anteisoheptadecanoyl-Phosphatidylglycerophosphate phosphohydrolase (PGPPAI17), EC 3.1.3.27
   H2O + Phosphatidylglycerophosphate (14-methyl-hexadecanoyl, anteiso-C17) → Phosphatidylglycerol (14-methyl-hexadecanoyl, anteiso-C17) + phosphate  (cytosol)
   Genes: 469595.3.peg.1068 or 469595.3.peg.2381

81. anteisoheptadecanoyl-CDPdiacylglycerol-serine O-phosphatidyltransferase (PSSAAI17), EC 2.7.8.8
   CDP-1,2-dianteisoheptadecanoylglycerol (14-methyl-hexadecanoyl, anteiso-C17) + L-serine → CMP + H+ + Phosphatidylserine (14-methyl-hexadecanoyl, anteiso-C17)  (cytosol)
   Genes: 469595.3.peg.965

82. anteisoheptadecanoyl-phosphatidylserine decarboxylase (PSDAI17), EC 4.1.1.65
   H+ + Phosphatidylserine (14-methyl-hexadecanoyl, anteiso-C17) → CO2 + Phosphatidylethanolamine (14-methyl-hexadecanoyl, anteiso-C17)  (cytosol)
   Genes: 469595.3.peg.3102

83. isotetradecanoyl-glycerol-3-phosphate O-acyltransferase (G3PATI14), EC 2.3.1.15
   Glycerol 3-phosphate + H+ + fa1coa,Iso-C14:0 CoA Isotetradecanoyl-CoA → 1-isotetradecanoyl-sn-glycerol 3-phosphate (12-methyl-tridecanoyl, iso-C14) + CoA  (cytosol)
   Genes: (469595.3.peg.1695 and 469595.3.peg.2862) or 469595.3.peg.4402

84. isotetradecanoyl-1-acylglycerol-3-phosphate O-acyltransferase (ACOAAGPATI14), EC 2.3.1.51
   1-isotetradecanoyl-sn-glycerol 3-phosphate (12-methyl-tridecanoyl, iso-C14) + fa1coa,Iso-C14:0 CoA Isotetradecanoyl-CoA → CoA + H+ + 1,2-diisotetradecanoyl-sn-glycerol 3-phosphate (12-methyl-tridecanoyl, iso-C14)  (cytosol)
   Genes: 469595.3.peg.2829

85. isotetradecanoyl-phosphatidate cytidylyltransferase (DASYNI14), EC 2.7.7.41
   CTP + H+ + 1,2-diisotetradecanoyl-sn-glycerol 3-phosphate (12-methyl-tridecanoyl, iso-C14) → CDP-1,2-diisotetradecanoylglycerol (12-methyl-tridecanoyl, iso-C14) + Diphosphate  (cytosol)
   Genes: 469595.3.peg.3492

86. isotetradecanoyl-CDPdiacylglycerolsn-glycerol-3-phosphate 3-phosphatidyltransferase (PGSAI14), EC 2.7.8.5
   CDP-1,2-diisotetradecanoylglycerol (12-methyl-tridecanoyl, iso-C14) + Glycerol 3-phosphate → CMP + H+ + Phosphatidylglycerophosphate (12-methyltridecanoyl, iso-C14)  (cytosol)
   Genes: 469595.3.peg.352

87. isotetradecanoyl-Phosphatidylglycerophosphate phosphohydrolase (PGPPI14), EC 3.1.3.27
   H2O + Phosphatidylglycerophosphate (12-methyltridecanoyl, iso-C14) → Phosphatidylglycerol (12-methyltridecanoyl, iso-C14) + phosphate  (cytosol)
   Genes: 469595.3.peg.1068 or 469595.3.peg.2381

88. isotetradecanoyl-CDPdiacylglycerol-serine O-phosphatidyltransferase (PSSAI14), EC 2.7.8.8
   CDP-1,2-diisotetradecanoylglycerol (12-methyl-tridecanoyl, iso-C14) + L-serine → CMP + H+ + Phosphatidylserine (12-methyl-tridecanoyl, iso-C14)  (cytosol)
   Genes: 469595.3.peg.965

89. isotetradecanoyl-phosphatidylserine decarboxylase (PSDI14), EC 4.1.1.65
   H+ + Phosphatidylserine (12-methyl-tridecanoyl, iso-C14) → CO2 + Phosphatidylethanolamine (12-methyl-tridecanoyl, iso-C14)  (cytosol)
   Genes: 469595.3.peg.3102

90. isopentadecanoyl-glycerol-3-phosphate O-acyltransferase (G3PATI15), EC 2.3.1.15
   Glycerol 3-phosphate + H+ + fa3coa,Iso-C15:0 CoA Isopentadecanoyl-CoA → 1-isopentadecanoyl-sn-glycerol 3-phosphate (13-methyl-tetradecanoyl, iso-C15) + CoA  (cytosol)
   Genes: (469595.3.peg.1695 and 469595.3.peg.2862) or 469595.3.peg.4402

91. isopentadecanoyl-1-acylglycerol-3-phosphate O-acyltransferase (ACOAAGPATI15), EC 2.3.1.51
   1-isopentadecanoyl-sn-glycerol 3-phosphate (13-methyl-tetradecanoyl, iso-C15) + fa3coa,Iso-C15:0 CoA Isopentadecanoyl-CoA → CoA + H+ + 1,2-diisopentadecanoyl-sn-glycerol 3-phosphate (13-methyl-tetradecanoyl, iso-C15)  (cytosol)
   Genes: 469595.3.peg.2829

92. isopentadecanoyl-phosphatidate cytidylyltransferase (DASYNI15), EC 2.7.7.41
   CTP + H+ + 1,2-diisopentadecanoyl-sn-glycerol 3-phosphate (13-methyl-tetradecanoyl, iso-C15) → CDP-1,2-diisopentadecanoylglycerol (13-methyl-tetradecanoyl, iso-C15) + Diphosphate  (cytosol)
   Genes: 469595.3.peg.3492

93. isopentadecanoyl-CDPdiacylglycerolsn-glycerol-3-phosphate 3-phosphatidyltransferase (PGSAI15), EC 2.7.8.5
   CDP-1,2-diisopentadecanoylglycerol (13-methyl-tetradecanoyl, iso-C15) + Glycerol 3-phosphate → CMP + H+ + Phosphatidylglycerophosphate (13-methyltetradecanoyl, iso-C15)  (cytosol)
   Genes: 469595.3.peg.352

94. isopentadecanoyl-Phosphatidylglycerophosphate phosphohydrolase (PGPPI15), EC 3.1.3.27
   H2O + Phosphatidylglycerophosphate (13-methyltetradecanoyl, iso-C15) → Phosphatidylglycerol (13-methyltetradecanoyl, iso-C15) + phosphate  (cytosol)
   Genes: 469595.3.peg.1068 or 469595.3.peg.2381

95. isopentadecanoyl-CDPdiacylglycerol-serine O-phosphatidyltransferase (PSSAI15), EC 2.7.8.8
   CDP-1,2-diisopentadecanoylglycerol (13-methyl-tetradecanoyl, iso-C15) + L-serine → CMP + H+ + Phosphatidylserine (13-methyl-tetradecanoyl, iso-C15)  (cytosol)
   Genes: 469595.3.peg.965

96. isopentadecanoyl-phosphatidylserine decarboxylase (PSDI15), EC 4.1.1.65
   H+ + Phosphatidylserine (13-methyl-tetradecanoyl, iso-C15) → CO2 + Phosphatidylethanolamine (13-methyl-tetradecanoyl, iso-C15)  (cytosol)
   Genes: 469595.3.peg.3102

97. isohexadecanoyl-glycerol-3-phosphate O-acyltransferase (G3PATI16), EC 2.3.1.15
   Glycerol 3-phosphate + H+ + fa6coa,Iso-C16:0 CoA Isohexadecanoyl-CoA → 1-isohexadecanoyl-sn-glycerol 3-phosphate (14-methyl-pentadecanoyl, iso-C16) + CoA  (cytosol)
   Genes: (469595.3.peg.1695 and 469595.3.peg.2862) or 469595.3.peg.4402

98. isohexadecanoyl-1-acylglycerol-3-phosphate O-acyltransferase (ACOAAGPATI16), EC 2.3.1.51
   1-isohexadecanoyl-sn-glycerol 3-phosphate (14-methyl-pentadecanoyl, iso-C16) + fa6coa,Iso-C16:0 CoA Isohexadecanoyl-CoA → CoA + H+ + 1,2-diisohexadecanoyl-sn-glycerol 3-phosphate (14-methyl-pentadecanoyl, iso-C16)  (cytosol)
   Genes: 469595.3.peg.2829

99. isohexadecanoyl-phosphatidate cytidylyltransferase (DASYNI16), EC 2.7.7.41
   CTP + H+ + 1,2-diisohexadecanoyl-sn-glycerol 3-phosphate (14-methyl-pentadecanoyl, iso-C16) → CDP-1,2-diisohexadecanoylglycerol (14-methyl-pentadecanoyl, iso-C16) + Diphosphate  (cytosol)
   Genes: 469595.3.peg.3492

100. isohexadecanoyl-CDPdiacylglycerolsn-glycerol-3-phosphate 3-phosphatidyltransferase (PGSAI16), EC 2.7.8.5
   CDP-1,2-diisohexadecanoylglycerol (14-methyl-pentadecanoyl, iso-C16) + Glycerol 3-phosphate → CMP + H+ + Phosphatidylglycerophosphate (14-methylpentadecanoyl, iso-C16)  (cytosol)
   Genes: 469595.3.peg.352

101. isohexadecanoyl-Phosphatidylglycerophosphate phosphohydrolase (PGPPI16), EC 3.1.3.27
   H2O + Phosphatidylglycerophosphate (14-methylpentadecanoyl, iso-C16) → Phosphatidylglycerol (14-methylpentadecanoyl, iso-C16) + phosphate  (cytosol)
   Genes: 469595.3.peg.1068 or 469595.3.peg.2381

102. isohexadecanoyl-CDPdiacylglycerol-serine O-phosphatidyltransferase (PSSAI16), EC 2.7.8.8
   CDP-1,2-diisohexadecanoylglycerol (14-methyl-pentadecanoyl, iso-C16) + L-serine → CMP + H+ + Phosphatidylserine (14-methyl-pentadecanoyl, iso-C16)  (cytosol)
   Genes: 469595.3.peg.965

103. isohexadecanoyl-phosphatidylserine decarboxylase (PSDI16), EC 4.1.1.65
   H+ + Phosphatidylserine (14-methyl-pentadecanoyl, iso-C16) → CO2 + Phosphatidylethanolamine (14-methyl-pentadecanoyl, iso-C16)  (cytosol)
   Genes: 469595.3.peg.3102

104. isoheptadecanoyl-glycerol-3-phosphate O-acyltransferase (G3PATI17), EC 2.3.1.15
   Glycerol 3-phosphate + fa11coa, Iso-C17:0 CoA Isoheptadecanoyl-CoA → 1-isoheptadecanoyl-sn-glycerol 3-phosphate (15-methyl-hexadecanoyl, iso-C17) + CoA  (cytosol)
   Genes: (469595.3.peg.1695 and 469595.3.peg.2862) or 469595.3.peg.4402

105. isoheptadecanoyl-1-acylglycerol-3-phosphate O-acyltransferase (ACOAAGPATI17), EC 2.3.1.51
   1-isoheptadecanoyl-sn-glycerol 3-phosphate (15-methyl-hexadecanoyl, iso-C17) + fa11coa, Iso-C17:0 CoA Isoheptadecanoyl-CoA → CoA + 1,2-diisoheptadecanoyl-sn-glycerol 3-phosphate (15-methyl-hexadecanoyl, iso-C17)  (cytosol)
   Genes: 469595.3.peg.2829

106. isoheptadecanoyl-phosphatidate cytidylyltransferase (DASYNI17), EC 2.7.7.41
   CTP + H+ + 1,2-diisoheptadecanoyl-sn-glycerol 3-phosphate (15-methyl-hexadecanoyl, iso-C17) → CDP-1,2-diisoheptadecanoylglycerol (15-methyl-hexadecanoyl, iso-C17) + Diphosphate  (cytosol)
   Genes: 469595.3.peg.3492

107. isoheptadecanoyl-CDPdiacylglycerolsn-glycerol-3-phosphate 3-phosphatidyltransferase (PGSAI17), EC 2.7.8.5
   CDP-1,2-diisoheptadecanoylglycerol (15-methyl-hexadecanoyl, iso-C17) + Glycerol 3-phosphate → CMP + H+ + Phosphatidylglycerophosphate (15-methyl-hexadecanoyl, iso-C17)  (cytosol)
   Genes: 469595.3.peg.352

108. isoheptadecanoyl-Phosphatidylglycerophosphate phosphohydrolase (PGPPI17), EC 3.1.3.27
   H2O + Phosphatidylglycerophosphate (15-methyl-hexadecanoyl, iso-C17) → Phosphatidylglycerol (15-methyl-hexadecanoyl, iso-C17) + phosphate  (cytosol)
   Genes: 469595.3.peg.1068 or 469595.3.peg.2381

109. isoheptadecanoyl-CDPdiacylglycerol-serine O-phosphatidyltransferase (PSSAI17), EC 2.7.8.8
   CDP-1,2-diisoheptadecanoylglycerol (15-methyl-hexadecanoyl, iso-C17) + L-serine → CMP + H+ + Phosphatidylserine (15-methyl-hexadecanoyl, iso-C17)  (cytosol)
   Genes: 469595.3.peg.965

110. isoheptadecanoyl-phosphatidylserine decarboxylase (PSDI17), EC 4.1.1.65
   H+ + Phosphatidylserine (15-methyl-hexadecanoyl, iso-C17) → CO2 + Phosphatidylethanolamine (15-methyl-hexadecanoyl, iso-C17)  (cytosol)
   Genes: 469595.3.peg.3102

111. Glycerol-3-Phosphate Dehydrogenase (NAD) (G3PD1), EC 1.1.1.94
   Glycerol 3-phosphate + NAD+ ⇌ Dihydroxyacetone phosphate + H+ + NADH  (cytosol)
   Genes: 469595.3.peg.3819

112. Alkaline Phosphatase (ALKP), EC 3.1.3.1
   Dihydroxyacetone phosphate + H2O → glycerone + phosphate  (cytosol)
   Genes: 469595.3.peg.1024

113. glycerol-3-phosphate dehydrogenase (NADP) (G3PD2), EC 1.1.1.94
   Glycerol 3-phosphate + NADP+ → Dihydroxyacetone phosphate + H+ + NADPH  (cytosol)
   Genes: 469595.3.peg.3819

114. glycerol-3-phosphate dehydrogenase (ubiquinone-8) (G3PD5), EC 1.1.99.5
   Glycerol 3-phosphate + Ubiquinone-8 → Dihydroxyacetone phosphate + Ubiquinol-8  (cytosol)
   Genes: 469595.3.peg.3648 or (469595.3.peg.675 and 469595.3.peg.676 and 469595.3.peg.677)